A KEGG organism pathway
Organism: Anopheles nili (Eukaryotes > Animals > Insects > Diptera)
Derived from the reference map by orthology, which does not show that the pathway is active here.
Only part of this genome's gene assignments is listed here.

Interactions and regulation (reference wiring, genes placed by orthology):
- Key: -> activation, -| inhibition, => induced expression, =| repressed expression, --- binding, -+- dissociation, ..> indirect effect, -/- lost interaction, ... state change.
- EndoA/EndoB --- Egfr
- Traf6 ubiquitinates Egfr
- Chmp1 --- Vps2

Genes:
- Gprk1 (128721963): beta-adrenergic-receptor kinase [K00910; EC 2.7.11.15]
- Pld (128721839): phospholipase D1/2 [K01115; EC 3.1.4.4]
- shi (128731515): dynamin 1/3 [K01528; EC 3.6.5.5]
- Traf6 (128731925): TNF receptor-associated factor 6 [K03175; EC 2.3.2.27]
- 128721088: heat shock protein 70 B2 isoform X1 [K03283]
- 128724071: heat shock protein 70 B2-like isoform X1 [K03283]
- Egfr (128727725): epidermal growth factor receptor [K04361; EC 2.7.10.1]
- Cdc42 (128731931): cell division control protein 42 [K04393]
- krz (128730585): beta-arrestin [K04439]
- Rho1 (128726840): Ras homolog gene family, member A [K04513]
- Chc (128719998): clathrin heavy chain [K04646]
- Sara (128730541): MAD, mothers against decapentaplegic interacting protein [K04679]
- Arpc5 (128723720): actin related protein 2/3 complex, subunit 5 [K05754]
- Arpc4 (128721514): actin related protein 2/3 complex, subunit 4 [K05755]
- Arpc3A (128731139): actin related protein 2/3 complex, subunit 3 [K05756]
- Arpc1 (128727596): actin related protein 2/3 complex, subunit 1A/1B [K05757]
- Arpc2 (128727236): actin related protein 2/3 complex, subunit 2 [K05758]
- aPKC (128726151): atypical protein kinase C iota type [K06069; EC 2.7.11.13]
- par-6 (128721449): partitioning defective protein 6 [K06093]
- Rab5 (128726281): Ras-related protein Rab-5B [K07888]
- Rab7 (128720744): Ras-related protein Rab-7A [K07897; EC 3.6.5.2]
- Rab8 (128721118): Ras-related protein Rab-8A [K07901]
- Rab10 (128729201): Ras-related protein Rab-10 [K07903]
- Rab11 (128721104): Ras-related protein Rab-11A [K07904]
- Arf79F (128720693): ADP-ribosylation factor 1/2 [K07937]
- Arf102F (128721467): ADP-ribosylation factor 4 [K07939]
- Arf51F (128725530): ADP-ribosylation factor 6 [K07941]
- Gprk2 (128731243): G protein-coupled receptor kinase [K08291; EC 2.7.11.16]
- cpa (128727431): F-actin-capping protein subunit alpha [K10364]
- cpb (128722712): F-actin-capping protein subunit beta [K10365]
- Khc (128729200): kinesin family member 5 (plus-end-directed kinesin ATPase) [K10396; EC 5.6.1.3]
- EndoA (128727269): endophilin-A [K11247]
- EndoB (128731489): endophilin-B1 [K11248]
- AP-2alpha (128723274): AP-2 complex subunit alpha [K11824]
- AP-2mu (128727842): AP-2 complex subunit mu-1 [K11826]
- AP-2sigma (128730637): AP-2 complex subunit sigma-1 [K11827]
- Hrs (128726231): hepatocyte growth factor-regulated tyrosine kinase substrate [K12182]
- TSG101 (128723147): ESCRT-I complex subunit TSG101 [K12183]
- Vps28 (128722700): ESCRT-I complex subunit VPS28 [K12184]
- Vsp37A (128731919): ESCRT-I complex subunit VPS37 [K12185]
- lsn (128728860): ESCRT-II complex subunit VPS22 [K12188]
- Vps25 (128720268): ESCRT-II complex subunit VPS25 [K12189]
- Vps36 (128723622): ESCRT-II complex subunit VPS36 [K12190]
- Vps2 (128731176): charged multivesicular body protein 2A [K12191]
- Vps24 (128731381): charged multivesicular body protein 3 [K12193]
- Vps20 (128725251): charged multivesicular body protein 6 [K12195]
- Chmp1 (128723342): charged multivesicular body protein 1 [K12197]
- Vps60 (128722759): charged multivesicular body protein 5 [K12198]
- Vps45 (128732230): vacuolar protein sorting-associated protein 45 [K12479]
- Rbpn-5 (128728658): Rab GTPase-binding effector protein 1 [K12480]
- 128722112: RUN and FYVE domain-containing protein 1/2 [K12482]
- Git (128722934): G protein-coupled receptor kinase interactor 2 [K12487]
- CenB1A (128728731): Arf-GAP with coiled-coil, ANK repeat and PH domain-containing protein [K12489]
- CenG1A (128723252): Arf-GAP with GTPase, ANK repeat and PH domain-containing protein 1/3/4/5/6/9/11 [K12491]
- ArfGAP3 (128727199): ADP-ribosylation factor GTPase-activating protein 2/3 [K12493]
- Arp2 (128728866): actin-related protein 2 [K17260]
- step (128726919): cytohesin [K18441]
- Sec71 (128726131): brefeldin A-inhibited guanine nucleotide-exchange protein [K18442]
- Strump (128727677): WASH complex subunit 5 [K18464]
- SWIP (128720600): WASH complex subunit 4 [K18465]
- Vps29 (128722067): vacuolar protein sorting-associated protein 29 [K18467]
- Vps35 (128725254): vacuolar protein sorting-associated protein 35 [K18468]
- Arp3 (128727314): actin-related protein 3 [K18584]
- 128721540: spartin [K19366]
- Ist1 (128723682): vacuolar protein sorting-associated protein IST1 [K19476]
- Smox (128726136): mothers against decapentaplegic homolog 3 [K23605]
- WASp (128728352): neural Wiskott-Aldrich syndrome protein [K23612]

This pathway is Endocytosis - Anopheles nili.
KEGG pathway anil04144
Class: Cellular Processes > Transport and catabolism
